Organism: Glycine max
Source: MapMan bin assignment (PLAZA 5.0)

Genes assigned to this bin (2):
- LOC100817379 (DNA polymerase delta catalytic subunit)
- POLD1 (DNA polymerase delta)

MapMan bin: Cell cycle organisation > DNA replication > elongation > DNA polymerase delta complex > component POLD1
Identifier: 13.2.3.2.1
Parent bin: Cell cycle organisation > DNA replication > elongation > DNA polymerase delta complex
